Glutathione metabolism in Paenibacillus ottowii
Subsystem of 2315729.3 (emmamglass/ProbioticsAndWomensHealth), a genome-scale metabolic model of Paenibacillus ottowii. It holds 5 reactions and 9 genes.
The model file names no subsystems; reactions are grouped by the subsystem or pathway that their identifiers have in BiGG, VMH, KEGG or MetaCyc, so a group may be only a fragment of its pathway.
Identifiers like aba:Acid345_1504 are KEGG genes, often of other species, which seem to stand in for this genome's matching genes.

1. Cytosol Aminopeptidase, EC 3.4.11.1, 3.4.11.2, 3.4.11.23
   H2O + R-S-Cysteinylglycine <=> Glycine + R-S-Alanine  (cytosol)
   Genes: aba:Acid345_1504 or tav:G4V39_07670 or asul:DFR86_01440

2. L-cysteinylglycine dipeptidase, EC 3.4.11.1, 3.4.11.2, 3.4.11.23
   Cys-Gly + H2O <=> L-Cysteine + Glycine  (cytosol)
   Genes: aba:Acid345_1504 or tav:G4V39_07670 or asul:DFR86_01440

3. S-adenosylmethioninamine:cadaverine 3-aminopropyltransferase, EC 2.5.1.16
   Cadaverine + S-Adenosylmethioninamine <=> Aminopropylcadaverine + H+ + 5-Methylthioadenosine  (cytosol)
   Genes: ppeo:ABE82_00610 or ppm:PPSC2_11545

4. GLUTATHIONE PEROXIDASE 6, EC 1.11.1.9
   H2O2 + 2 GSH => 2 H2O + Oxidized glutathione  (cytosol)
   Genes: pta:HPL003_22970 or ppm:PPSC2_23490 or ppm:PPSC2_06395

5. Isocitrate Dehydrogenase (Nadp+), EC 1.1.1.42
   NADP + Isocitrate => NADPH + CO2 + 2-Oxoglutarate  (cytosol)
   Genes: ppq:PPSQR21_016750